One subsystem of EMBL GEMs Clostridium magnum DSM 2767, a genome-scale metabolic model of Clostridium magnum DSM 2767: 9 reactions and 7 genes.
The model file names no subsystems; reactions are grouped by the subsystem or pathway that their identifiers have in BiGG, VMH, KEGG or MetaCyc, so a group may be only a fragment of its pathway.

- Allantoin + H2O => Allantoate + H+ in the cytosol. Allantoinase (EC 3.5.2.5), encoded by WP_066628522.1.
- ATP + CO2 + Ammonium <=> ADP + Carbamoyl phosphate + 2 H+ in the cytosol. Carbamate kinase (EC 2.7.2.2), encoded by WP_066624674.1.
- Ubiquinol-8 [cytosol] + Nitrate [periplasm] => Ubiquinone-8 [cytosol] + H2O [periplasm] + Nitrite [periplasm]. Nitrate reductase (Ubiquinol-8), no gene assigned.
- 3 Ubiquinol-8 [cytosol] + 2 H+ [periplasm] + Nitrite [periplasm] => 3 Ubiquinone-8 [cytosol] + 2 H2O [periplasm] + Ammonium [periplasm]. Nitrite Reductase (Ubiquinole-8, periplasm), no gene assigned.
- 3 Menaquinol 8 [cytosol] + 2 H+ [periplasm] + Nitrite [periplasm] => 3 Menaquinone 8 [cytosol] + 2 H2O [periplasm] + Ammonium [periplasm]. Nitrite Reductase (Menaquinole-8, periplasm), no gene assigned.
- 2 H+ + 2 Nitric oxide + 2 Rubredoxin reduced => H2O + Nitrous oxide + 2 Rubredoxin oxidized in the cytosol. Nitric oxide reductase (rubredoxin), encoded by (WP_066617556.1 and WP_066628208.1) or (WP_066625555.1 and WP_066628208.1).
- H+ + Nitrous oxide + NADH => H2O + NAD+ + Nitrogen in the cytosol. Nitrous oxide reductase (nadh) (EC 1.7.99.6), encoded by WP_066622472.1.
- 8 H+ + Nitrite + 6 Reduced ferredoxin => 2 H2O + Ammonium + 6 Oxidized ferredoxin in the cytosol. Ferredoxin-Nitrite Reductase (EC 1.7.7.1), encoded by WP_066621891.1.
- 2 H+ + H2O + (-)-Ureidoglycolate => CO2 + Glyoxylate + 2 Ammonium in the cytosol. Ureidoglycolate hydrolase (EC 3.5.3.19), no gene assigned.

Genes: WP_066628522.1, WP_066624674.1, WP_066622472.1, WP_066617556.1, WP_066628208.1, WP_066625555.1, WP_066621891.1

Subsystem: Nitrogen metabolism